Organism: Mus musculus
Source: Rat Genome Database disease ontology annotations
Evidence codes: ISO sequence orthology

Genes annotated directly (2):
- Setd2 (SET domain containing 2): ISO PMID:27600764
- Stat5b (signal transducer and activator of transcription 5B): ISO from CTD PMID:29200404

Disease: Enteropathy-Associated T-Cell Lymphoma
A primary peripheral T-cell lymphoma in the gastrointestinal tract, most often in the jejunum, associated with a history of CELIAC DISEASE or other gastrointestinal diseases.
Identifier: DOID:9003745
Synonyms: Enteropathy-Associated T-Cell Lymphomas
Parent terms: is a T-cell non-Hodgkin lymphoma; is a small intestine lymphoma
